# Photosynthesis > calvin cycle > ribulose-1,5-bisphosphat carboxylase/oxygenase (RuBisCo) activity > RuBisCo assembly > auxiliary co-chaperone (CPN20)

Organism: Arabidopsis thaliana
Source: MapMan bin assignment (PLAZA 5.0)

Genes assigned to this bin (1):
- CPN20 (chaperonin 20)

Identifier: 1.2.1.2.2
Parent bin: Photosynthesis > calvin cycle > ribulose-1,5-bisphosphat carboxylase/oxygenase (RuBisCo) activity > RuBisCo assembly
